One subsystem of EMBL GEMs Thermus arciformis CGMCC 1 6992, a genome-scale metabolic model of Thermus arciformis CGMCC 1 6992: 3 reactions and 3 genes.
The model file names no subsystems; reactions are grouped by the subsystem or pathway that their identifiers have in BiGG, VMH, KEGG or MetaCyc, so a group may be only a fragment of its pathway.

- ATP + Deoxyadenosine → ADP + DAMP + H+ in the cytosol. Deoxyadenosine kinase (EC 2.7.1.76), encoded by WP_093008241.1.
- ATP + Deoxyguanosine → ADP + DGMP + H+ in the cytosol. Deoxyguanosine kinase (EC 2.7.1.113, 2.7.1.145, 2.7.1.74), encoded by WP_093008240.1.
- ATP + IDP → ADP + ITP in the cytosol. Nucleoside diphosphate kinase  ATPIDP (EC 2.7.4.6), encoded by WP_093007973.1.

Genes: WP_093008241.1, WP_093008240.1, WP_093007973.1

Subsystem: Purine metabolism